Histidine metabolism in Acinetobacter baumannii AB31
Subsystem of AGORA2 Acinetobacter baumannii AB31, a genome-scale metabolic model of Acinetobacter baumannii AB31, version 2.01. It holds 16 reactions and 21 genes.

1. ATP phosphoribosyltransferase, EC 2.4.2.17
   ATP + 5-Phospho-alpha-D-ribose 1-diphosphate → Diphosphate + 1-(5-Phosphoribosyl)-ATP  (cytosol)
   Genes: Acinetobacter_baumannii_AB31__.RAST.CDS.1289 or (Acinetobacter_baumannii_AB31__.RAST.CDS.1497 and unknown gene)

2. phosphoribosyl-ATP pyrophosphatase, EC 3.6.1.31
   Water + 1-(5-Phosphoribosyl)-ATP → proton + Diphosphate + 1-(5-Phosphoribosyl)-AMP  (cytosol)
   Genes: Acinetobacter_baumannii_AB31__.RAST.CDS.2772 and Acinetobacter_baumannii_AB31__.RAST.CDS.2772

3. phosphoribosyl-AMP cyclohydrolase, EC 3.5.4.19
   Water + 1-(5-Phosphoribosyl)-AMP → 1-(5-Phosphoribosyl)-5-[(5-phosphoribosylamino)methylideneamino]imidazole-4-carboxamide  (cytosol)
   Genes: Acinetobacter_baumannii_AB31__.RAST.CDS.2772 and Acinetobacter_baumannii_AB31__.RAST.CDS.2772

4. 1-(5-phosphoribosyl)-5-[(5-phosphoribosylamino)methylideneamino)imidazole-4-carboxamide isomerase, EC 5.3.1.16
   1-(5-Phosphoribosyl)-5-[(5-phosphoribosylamino)methylideneamino]imidazole-4-carboxamide ⇌ 5-[(5-phospho-1-deoxyribulos-1-ylamino)methylideneamino]-1-(5-phosphoribosyl)imidazole-4-carboxamide  (cytosol)
   Genes: Acinetobacter_baumannii_AB31__.RAST.CDS.3325

5. Imidazole-glycerol-3-phosphate synthase, EC 2.4.2.-
   L-glutamine + 5-[(5-phospho-1-deoxyribulos-1-ylamino)methylideneamino]-1-(5-phosphoribosyl)imidazole-4-carboxamide → 5-Amino-1-(5-Phospho-D-ribosyl)imidazole-4-carboxamide + D-erythro-1-(Imidazol-4-yl)glycerol 3-phosphate + L-glutamate + proton  (cytosol)
   Genes: Acinetobacter_baumannii_AB31__.RAST.CDS.3331 and Acinetobacter_baumannii_AB31__.RAST.CDS.3322

6. imidazoleglycerol-phosphate dehydratase, EC 4.2.1.19
   D-erythro-1-(Imidazol-4-yl)glycerol 3-phosphate → Water + 3-(Imidazol-4-yl)-2-oxopropyl phosphate  (cytosol)
   Genes: Acinetobacter_baumannii_AB31__.RAST.CDS.3321

7. Histidinol-phosphate aminotransferase (EC 2.6.1.9)
   2-Oxoglutarate + L-Histidinol phosphate ⇌ L-glutamate + 3-(Imidazol-4-yl)-2-oxopropyl phosphate  (cytosol)
   Genes: Acinetobacter_baumannii_AB31__.RAST.CDS.1291 and unknown gene

8. histidinol-phosphatase, EC 3.1.3.15
   Water + L-Histidinol phosphate → L-Histidinol + hydrogenphosphate  (cytosol)

9. L-histidinol:NAD+ oxidoreductase
   L-Histidinol + Nicotinamide adenine dinucleotide ⇌ proton + L-Histidinal + Nicotinamide adenine dinucleotide - reduced  (cytosol)
   Genes: Acinetobacter_baumannii_AB31__.RAST.CDS.1290

10. L-histidinal:NAD+ oxidoreductase
   Water + L-Histidinal + Nicotinamide adenine dinucleotide → 2 proton + L-histidine + Nicotinamide adenine dinucleotide - reduced  (cytosol)
   Genes: Acinetobacter_baumannii_AB31__.RAST.CDS.1290

11. Histidase, EC 4.3.1.3
   L-histidine → Ammonium + Urocanate  (cytosol)
   Genes: Acinetobacter_baumannii_AB31__.RAST.CDS.3486

12. Urocanase, EC 4.2.1.49
   Water + Urocanate → 4-Imidazolone-5-propanoate  (cytosol)
   Genes: Acinetobacter_baumannii_AB31__.RAST.CDS.3487

13. Imidazolonepropionase, EC 3.5.2.7
   4-Imidazolone-5-propanoate + Water → N-Formimidoyl-L-glutamate + proton  (cytosol)
   Genes: Acinetobacter_baumannii_AB31__.RAST.CDS.3484

14. formimidoylglutamase, EC 3.5.3.8
   N-Formimidoyl-L-glutamate + Water + proton → Formamide + L-glutamate  (cytosol)
   Genes: Acinetobacter_baumannii_AB31__.RAST.CDS.3483

15. Imidazole Acetaldeyde Dehydrogenase, EC 1.2.1.3
   Water + imidazole-4-acetaldehyde + Nicotinamide adenine dinucleotide → 2 proton + imidazol-4-ylacetate + Nicotinamide adenine dinucleotide - reduced  (cytosol)
   Genes: Acinetobacter_baumannii_AB31__.RAST.CDS.560 or Acinetobacter_baumannii_AB31__.RAST.CDS.2876 or Acinetobacter_baumannii_AB31__.RAST.CDS.216 or Acinetobacter_baumannii_AB31__.RAST.CDS.1717 or Acinetobacter_baumannii_AB31__.RAST.CDS.1449 or Acinetobacter_baumannii_AB31__.RAST.CDS.1202

16. iad[c] amidohydrolase, EC 3.5.1.4
   Water + Indole-3-acetamide → indole-3-acetate + Ammonium  (cytosol)
   Genes: Acinetobacter_baumannii_AB31__.RAST.CDS.889 or Acinetobacter_baumannii_AB31__.RAST.CDS.2511

Genes: Acinetobacter_baumannii_AB31__.RAST.CDS.1289, Acinetobacter_baumannii_AB31__.RAST.CDS.1497, Acinetobacter_baumannii_AB31__.RAST.CDS.3483, Acinetobacter_baumannii_AB31__.RAST.CDS.3486, Acinetobacter_baumannii_AB31__.RAST.CDS.1290, Acinetobacter_baumannii_AB31__.RAST.CDS.1291, Acinetobacter_baumannii_AB31__.RAST.CDS.3331, Acinetobacter_baumannii_AB31__.RAST.CDS.3322, Acinetobacter_baumannii_AB31__.RAST.CDS.3321, Acinetobacter_baumannii_AB31__.RAST.CDS.560, Acinetobacter_baumannii_AB31__.RAST.CDS.2876, Acinetobacter_baumannii_AB31__.RAST.CDS.216, Acinetobacter_baumannii_AB31__.RAST.CDS.1717, Acinetobacter_baumannii_AB31__.RAST.CDS.1449, Acinetobacter_baumannii_AB31__.RAST.CDS.1202, Acinetobacter_baumannii_AB31__.RAST.CDS.889, Acinetobacter_baumannii_AB31__.RAST.CDS.2511, Acinetobacter_baumannii_AB31__.RAST.CDS.3484, Acinetobacter_baumannii_AB31__.RAST.CDS.2772, Acinetobacter_baumannii_AB31__.RAST.CDS.3325, Acinetobacter_baumannii_AB31__.RAST.CDS.3487